A KEGG organism pathway
Organism: Meiothermus ruber DSM 1279 (Prokaryotes > Bacteria > Deinococcota > Meiothermus)
Genes are placed on KEGG's reference pathway by orthology. The organism may not use every step.

## Reactions
L-Tyrosine <=> 3-(4-Hydroxyphenyl)pyruvate. L-Tyrosine + 2-Oxoglutarate <=> 3-(4-Hydroxyphenyl)pyruvate + L-Glutamate (R00734, EC 2.6.1.1, 2.6.1.9). Catalysed by aspartate aminotransferase: K649_10495; histidinol-phosphate aminotransferase: K649_05485.
Prephenate => 3-(4-Hydroxyphenyl)pyruvate. Prephenate + NAD+ <=> 3-(4-Hydroxyphenyl)pyruvate + CO2 + NADH + H+ (R01728, EC 1.3.1.12). Catalysed by prephenate dehydrogenase: K649_12020.

This pathway is Novobiocin biosynthesis - Meiothermus ruber DSM 1279.
KEGG pathway mre00401
Class: Metabolism > Biosynthesis of other secondary metabolites
